Reactions with no subsystem in Borrelia anserina Es
Subsystem of EMBL GEMs Borrelia anserina Es, a genome-scale metabolic model of Borrelia anserina Es. It holds 8 reactions and 4 genes.

- LL-2,6-Diaminoheptanedioate + 2-Oxoglutarate → L-Glutamate + H+ + H2O + 2,3,4,5-Tetrahydrodipicolinate in the cytosol. LL-diaminopimelate aminotransferase (EC 2.6.1.83), no gene assigned.
- 0.000215957 10-Formyltetrahydrofolate + 0.497466 L-Alanine + 0.000215957 S-Adenosyl-L-methionine + 0.286451 L-Arginine + 0.233442 L-Asparagine + 0.233442 L-Aspartate + 52.4155 ATP + 0.00504062 Calcium + 0.00504062 Chloride + 0.000557809 Coenzyme A + 9.68419e-05 Co2+ + 0.129292 CTP + 0.000686609 Cu2+ + 0.0886878 L-Cysteine + 0.0253397 DATP + 0.0261638 DCTP + 0.0261638 DGTP + 0.0253397 DTTP + 0.000215957 Flavin adenine dinucleotide oxidized + 0.00650293 Fe2+ + 0.00756142 Fe3+ + 0.254849 L-Glutamine + 0.254849 L-Glutamate + 0.59329 Glycine + 0.208303 GTP + 47.0666 H2O + 0.0917461 L-Histidine + 0.281354 L-Isoleucine + 0.189029 Potassium + 0.436303 L-Leucine + 0.332324 L-Lysine + 0.148832 L-Methionine + 0.00840103 Magnesium + 0.000215957 5,10-Methylenetetrahydrofolate + 0.000669178 Mn2+ + 9.68419e-05 Menaquinol 8 + 0.00177318 Nicotinamide adenine dinucleotide + 0.000432883 Nicotinamide adenine dinucleotide phosphate + 0.179414 L-Phenylalanine + 0.214074 L-Proline + 0.000215957 Pyridoxal 5'-phosphate + 0.000215957 Riboflavin + 0.208977 L-Serine + 0.004201 Sulfate + 0.000215957 5,6,7,8-Tetrahydrofolate + 0.000215957 Thiamine diphosphate + 0.245675 L-Threonine + 0.0550478 L-Tryptophan + 0.133541 L-Tyrosine + 0.0968419 Undecaprenyl-diphospho-N-acetylmuramoyl-(N-acetylglucosamine)-L-ala-D-glu-meso-2,6-diaminopimeloyl-D-ala-D-ala + 0.139553 UTP + 0.409798 L-Valine + 0.000330231 Zinc → 52.2462 ADP + 52.2462 H+ + 52.242 Phosphate + 0.749462 Diphosphate in the cytosol. Biomass reaction, no gene assigned.
- 3-Oxohexanoyl-CoA + Coenzyme A → Acetyl-CoA + Butanoyl-CoA in the cytosol. 3-ketoacyl-CoA thiolase (EC 2.3.1.9), no gene assigned.
- Acetoacetyl-CoA + Acetyl-CoA + H2O → Coenzyme A + H+ + Hydroxymethylglutaryl CoA in the cytosol. Hydroxymethylglutaryl CoA synthase (ir) (EC 2.3.3.10), encoded by WP_025419837.1.
- 2 H+ + 2 Nicotinamide adenine dinucleotide phosphate - reduced + Hydroxymethylglutaryl CoA → Coenzyme A + 2 Nicotinamide adenine dinucleotide phosphate + R Mevalonate in the cytosol. Hydroxymethylglutaryl CoA reductase (ir) (EC 1.1.1.34), encoded by WP_025419839.1.
- Nicotinate D-ribonucleotide + Diphosphate ⇌ H+ + Nicotinate + 5-Phospho-alpha-D-ribose 1-diphosphate in the cytosol. Nicotinate phosphoribosyltransferase, encoded by WP_025419792.1.
- 3-Phospho-D-glyceroyl phosphate + ADP ⇌ 3-Phospho-D-glycerate + ATP in the cytosol. Phosphoglycerate kinase, encoded by WP_025419289.1.
- 2 Reduced glutathione + S-Sulfo-L-cysteine ⇌ L-Cysteine + Oxidized glutathione + H+ + Sulfite in the cytosol. SCYSSL, no gene assigned.

Genes: WP_025419839.1, WP_025419837.1, WP_025419792.1, WP_025419289.1